TRNA-queuosine biosynthesis in Candidatus Erwinia haradaeae

Class: tRNA modification. Proteins placed by automatic annotation (unreviewed entries).

Member: preQ1 synthase (EC 1.7.1.13). Genes: queF (ERCIPSTX3056_360, A0A451DJR2)
  7-aminomethyl-7-carbaguanine + 2 NADP(+) = 7-cyano-7-carbaguanine + 2 NADPH + 3 H(+) [RHEA:13409]
Member: tRNA-guanosine(34) preQ1 transglycosylase (EC 2.4.2.29). Genes: tgt (ERCIPSTX3056_410, A0A451DK10)
  7-aminomethyl-7-carbaguanine + guanosine(34) in tRNA = 7-aminomethyl-7-carbaguanosine(34) in tRNA + guanine [RHEA:24104]
